Protein lipoylation via endogenous pathway in Paragonimus westermani

Class: Protein modification. Proteins placed by automatic annotation (unreviewed entries).

Sub-pathway: protein N(6)-(lipoyl)lysine from octanoyl-[acyl-carrier-protein]
Step 2 of 2: lipoyl synthase (EC 2.8.1.8). Genes: DEA37_0002032 (A0A5J4NH55)
  [[Fe-S] cluster scaffold protein carrying a second [4Fe-4S](2+) cluster] + N(6)-octanoyl-L-lysyl-[protein] + 2 oxidized [2Fe-2S]-[ferredoxin] + 2 S-adenosyl-L-methionine + 4 H(+) = [[Fe-S] cluster scaffold protein] + N(6)-[(R)-dihydrolipoyl]-L-lysyl-[protein] + 4 Fe(3+) + 2 hydrogen sulfide + 2 5'-deoxyadenosine + 2 L-methionine + 2 reduced [2Fe-2S]-[ferredoxin] [RHEA:16585]

Not placed at a step:
Other members. Genes: DEA37_0010331 (A0A5J4N756)
